A KEGG organism pathway
Organism: Natronosalvus rutilus (Prokaryotes > Archaea > Methanobacteriota > Natronosalvus)
Genes are placed on KEGG's reference pathway by orthology. The organism may not use every step.

## Reaction sequence 1
Step 1: UDP => dUDP. dUDP + Thioredoxin disulfide + H2O <=> Thioredoxin + UDP (R02018, EC 1.17.4.1). Catalysed by ribonucleoside-diphosphate reductase alpha chain: NGM29_02690, NGM29_12215; ribonucleoside-diphosphate reductase beta chain: NGM29_02695.
Step 2: dUDP <=> dUTP. ATP + dUDP <=> ADP + dUTP (R02331, EC 2.7.4.6). Catalysed by nucleoside-diphosphate kinase: ndk (NGM29_10905).
Step 3: dUTP => dUMP. dUTP + H2O <=> dUMP + Diphosphate (R02100, EC 3.6.1.23). Catalysed by dUTP diphosphatase: NGM29_04040.
Step 4: dUMP => dTMP. dUMP + 5,10-Methylenetetrahydrofolate <=> Dihydrofolate + dTMP (R02101, EC 2.1.1.45). Catalysed by thymidylate synthase: thyA (NGM29_14070).
Step 5: dTMP => dTDP. ATP + dTMP <=> ADP + dTDP (R02094, EC 2.7.4.9). Catalysed by dTMP kinase: tmk (NGM29_15905).
Step 6: dTDP <=> dTTP. ATP + dTDP <=> ADP + dTTP (R02093, EC 2.7.4.6). Catalysed by nucleoside-diphosphate kinase: ndk.

## Reaction sequence 2
Step 1: UMP <=> UDP. ATP + UMP <=> ADP + UDP (R00158, EC 2.7.4.22). Catalysed by uridylate kinase: pyrH (NGM29_04700).
Step 2: UDP <=> UTP. ATP + UDP <=> ADP + UTP (R00156, EC 2.7.4.6). Catalysed by nucleoside-diphosphate kinase: ndk.
Step 3: UTP => CTP. ATP + UTP + Ammonia <=> ADP + Orthophosphate + CTP (R00571, EC 6.3.4.2). Catalysed by CTP synthase: pyrG (NGM29_02170). Alternatively: ATP + UTP + L-Glutamine + H2O <=> ADP + Orthophosphate + CTP + L-Glutamate (R00573, EC 6.3.4.2). Catalysed by CTP synthase: pyrG.
Step 4: CTP <=> CDP. ATP + CDP <=> ADP + CTP (R00570, EC 2.7.4.6). Catalysed by nucleoside-diphosphate kinase: ndk.

## Reaction sequence 3
Step 1: ADP => dADP. dADP + Thioredoxin disulfide + H2O <=> Thioredoxin + ADP (R02017, EC 1.17.4.1). Catalysed by ribonucleoside-diphosphate reductase alpha chain: NGM29_02690, NGM29_12215; ribonucleoside-diphosphate reductase beta chain: NGM29_02695.
Step 2: dADP => dATP. ATP + dADP <=> ADP + dATP (R01137, EC 2.7.4.6). Catalysed by nucleoside-diphosphate kinase: ndk.
Step 3: New starting compound: GDP => dGDP. dGDP + Thioredoxin disulfide + H2O <=> GDP + Thioredoxin (R02019, EC 1.17.4.1). Catalysed by ribonucleoside-diphosphate reductase alpha chain: NGM29_02690, NGM29_12215; ribonucleoside-diphosphate reductase beta chain: NGM29_02695.
Step 4: dGDP => dGTP. ATP + dGDP <=> ADP + dGTP (R01857, EC 2.7.4.6). Catalysed by nucleoside-diphosphate kinase: ndk.
Step 5: New starting compound: CDP => dCDP. dCDP + Thioredoxin disulfide + H2O <=> Thioredoxin + CDP (R02024, EC 1.17.4.1). Catalysed by ribonucleoside-diphosphate reductase alpha chain: NGM29_02690, NGM29_12215; ribonucleoside-diphosphate reductase beta chain: NGM29_02695.
Step 6: dCDP <=> dCTP. ATP + dCDP <=> ADP + dCTP (R02326, EC 2.7.4.6). Catalysed by nucleoside-diphosphate kinase: ndk.
Step 7: New starting compound: UDP => dUDP. Reaction R02018 (NGM29_02690, NGM29_12215, NGM29_02695), as in step 1 of reaction sequence 1.
Step 8: dUDP <=> dUTP. Reaction R02331 (ndk), as in step 2 of reaction sequence 1.

## Reaction sequence 4 (genes listed for only part of it)
Step 1: L-Glutamine => Carbamoyl phosphate. 2 ATP + L-Glutamine + HCO3- + H2O <=> 2 ADP + Orthophosphate + L-Glutamate + Carbamoyl phosphate (R00575, EC 6.3.5.5). Catalysed by carbamoyl-phosphate synthase large subunit: carB (NGM29_09720); carbamoyl-phosphate synthase small subunit: carA (NGM29_04940).
Step 2: Carbamoyl phosphate => N-Carbamoyl-L-aspartate. Carbamoyl phosphate + L-Aspartate <=> Orthophosphate + N-Carbamoyl-L-aspartate (R01397, EC 2.1.3.2). Catalysed by aspartate carbamoyltransferase catalytic subunit: pyrB (NGM29_14650); aspartate carbamoyltransferase regulatory subunit: pyrI (NGM29_14645).
Step 3: N-Carbamoyl-L-aspartate <=> (S)-Dihydroorotate. Reaction R01993. No gene is listed for this step.
Step 4: (S)-Dihydroorotate <=> Orotate. (S)-Dihydroorotate + Quinone <=> Orotate + Hydroquinone (R01868, EC 1.3.5.2). Catalysed by dihydroorotate dehydrogenase: NGM29_07165.
Step 5: Orotate + 5-Phospho-alpha-D-ribose 1-diphosphate <=> Orotidine 5'-phosphate. Orotidine 5'-phosphate + Diphosphate <=> Orotate + 5-Phospho-alpha-D-ribose 1-diphosphate (R01870, EC 2.4.2.10). Catalysed by orotate phosphoribosyltransferase: pyrE (NGM29_12495).
Step 6: Orotidine 5'-phosphate => UMP. Orotidine 5'-phosphate <=> UMP + CO2 (R00965, EC 4.1.1.23). Catalysed by orotidine-5'-phosphate decarboxylase: pyrF (NGM29_08920).

## Reaction sequence 5 (genes listed for only part of it)
Step 1: Uracil <=> 5,6-Dihydrouracil. Reaction R00978 or R00977. No gene is listed for this step.
Step 2: 5,6-Dihydrouracil <=> 3-Ureidopropionate. 5,6-Dihydrouracil + H2O <=> 3-Ureidopropionate (R02269, EC 3.5.2.2). Catalysed by dihydropyrimidinase: NGM29_18505.
Step 3: 3-Ureidopropionate => beta-Alanine. 3-Ureidopropionate + H2O <=> beta-Alanine + CO2 + Ammonia (R00905, EC 3.5.1.6). Catalysed by beta-ureidopropionase / N-carbamoyl-L-amino-acid hydrolase: NGM29_12855, NGM29_19950.
Step 4: New starting compound: Thymine <=> (R)-5,6-Dihydrothymine. Reaction R01415 or R11026. No gene is listed for this step.
Step 5: (R)-5,6-Dihydrothymine <=> (R)-3-Ureidoisobutyrate. (R)-5,6-Dihydrothymine + H2O <=> (R)-3-Ureidoisobutyrate (R03055, EC 3.5.2.2). Catalysed by dihydropyrimidinase: NGM29_18505.
Step 6: (R)-3-Ureidoisobutyrate => (R)-3-Amino-2-methylpropanoate. (R)-3-Ureidoisobutyrate + H2O <=> (R)-3-Amino-2-methylpropanoate + CO2 + Ammonia (R04666, EC 3.5.1.6). Catalysed by beta-ureidopropionase / N-carbamoyl-L-amino-acid hydrolase: NGM29_12855, NGM29_19950.

## Further reactions
Uracil => UMP. UMP + Diphosphate <=> Uracil + 5-Phospho-alpha-D-ribose 1-diphosphate (R00966, EC 2.4.2.9). Catalysed by uracil phosphoribosyltransferase: upp (NGM29_04665).
UMP => Uridine. UMP + H2O <=> Uridine + Orthophosphate (R00963, EC 3.1.3.5). Catalysed by 5'/3'-nucleotidase: surE (NGM29_04480), surE (NGM29_16970).
Uridine => UMP. ATP + Uridine <=> ADP + UMP (R00964, EC 2.7.1.48). Catalysed by uridine kinase: udk (NGM29_09385).
Uridine => UMP. UTP + Uridine <=> UDP + UMP (R00967). Catalysed by uridine kinase: udk.
Uridine => UMP. GTP + Uridine <=> GDP + UMP (R00968, EC 2.7.1.48). Catalysed by uridine kinase: udk.
Uridine => UMP. ITP + Uridine <=> IDP + UMP (R00970). Catalysed by uridine kinase: udk.
Uridine <=> Uracil. Uridine + Orthophosphate <=> Uracil + alpha-D-Ribose 1-phosphate (R01876, EC 2.4.2.3). Catalysed by uridine phosphorylase: NGM29_12735.
Uridine => UMP. dGTP + Uridine <=> dGDP + UMP (R01880). Catalysed by uridine kinase: udk.
Uridine => UMP. dTTP + Uridine <=> dTDP + UMP (R02097). Catalysed by uridine kinase: udk.
Uridine => UMP. dCTP + Uridine <=> dCDP + UMP (R02327). Catalysed by uridine kinase: udk.
Uridine => UMP. dUTP + Uridine <=> dUDP + UMP (R02332). Catalysed by uridine kinase: udk.
dUMP => dUDP. ATP + dUMP <=> ADP + dUDP (R02098, EC 2.7.4.9). Catalysed by dTMP kinase: tmk.
dUMP => Deoxyuridine. dUMP + H2O <=> Deoxyuridine + Orthophosphate (R02102, EC 3.1.3.5). Catalysed by 5'/3'-nucleotidase: surE.
Deoxyuridine => dUMP. ATP + Deoxyuridine <=> ADP + dUMP (R02099, EC 2.7.1.21). Catalysed by thymidine kinase: NGM29_11530.
Deoxyuridine <=> Uracil. Deoxyuridine + Orthophosphate <=> Uracil + 2-Deoxy-D-ribose 1-phosphate (R02484, EC 2.4.2.3). Catalysed by uridine phosphorylase: NGM29_12735.
dTMP => Thymidine. dTMP + H2O <=> Thymidine + Orthophosphate (R01569, EC 3.1.3.5). Catalysed by 5'/3'-nucleotidase: surE.
Thymidine => dTMP. ATP + Thymidine <=> ADP + dTMP (R01567, EC 2.7.1.21). Catalysed by thymidine kinase: NGM29_11530.
Cytosine => Uracil. Cytosine + H2O <=> Uracil + Ammonia (R00974, EC 3.5.4.1). Catalysed by cytosine/creatinine deaminase: NGM29_18590.
Cytidine => CMP. ATP + Cytidine <=> ADP + CMP (R00513, EC 2.7.1.48). Catalysed by uridine kinase: udk.
CMP => Cytidine. CMP + H2O <=> Cytidine + Orthophosphate (R00511, EC 3.1.3.5). Catalysed by 5'/3'-nucleotidase: surE.
Cytidine => CMP. UTP + Cytidine <=> UDP + CMP (R00516). Catalysed by uridine kinase: udk.
CMP <=> CDP. ATP + CMP <=> ADP + CDP (R00512, EC 2.7.4.25). Catalysed by CMP/dCMP kinase: NGM29_09485.
dCMP => Deoxycytidine. dCMP + H2O <=> Deoxycytidine + Orthophosphate (R01664, EC 3.1.3.5). Catalysed by 5'/3'-nucleotidase: surE.
dCMP <=> dCDP. ATP + dCMP <=> ADP + dCDP (R01665, EC 2.7.4.25). Catalysed by CMP/dCMP kinase: NGM29_09485.
2'-Deoxy-5-hydroxymethylcytidine-5'-diphosphate => 2'-Deoxy-5-hydroxymethylcytidine-5'-triphosphate. 2'-Deoxy-5-hydroxymethylcytidine-5'-diphosphate + ATP <=> 2'-Deoxy-5-hydroxymethylcytidine-5'-triphosphate + ADP (R00139, EC 2.7.4.6). Catalysed by nucleoside-diphosphate kinase: ndk.
Deoxycytidine => Deoxyuridine. Deoxycytidine + H2O <=> Deoxyuridine + Ammonia (R02485, EC 3.5.4.5). Catalysed by cytidine deaminase: cdd (NGM29_07980).
dCTP => dUTP. dCTP + H2O <=> dUTP + Ammonia (R02325, EC 3.5.4.13). Catalysed by dCTP deaminase: dcd (NGM29_17825).
Cytidine => CMP. GTP + Cytidine <=> GDP + CMP (R00517, EC 2.7.1.48). Catalysed by uridine kinase: udk.
Cytidine => CMP. dATP + Cytidine <=> dADP + CMP (R01548). Catalysed by uridine kinase: udk.
Cytidine => Uridine. Cytidine + H2O <=> Uridine + Ammonia (R01878, EC 3.5.4.5). Catalysed by cytidine deaminase: cdd.
Cytidine => CMP. dGTP + Cytidine <=> dGDP + CMP (R02091). Catalysed by uridine kinase: udk.
Cytidine => CMP. dCTP + Cytidine <=> dCDP + CMP (R02371). Catalysed by uridine kinase: udk.
Cytidine => CMP. dUTP + Cytidine <=> dUDP + CMP (R02372). Catalysed by uridine kinase: udk.
5-Methylcytosine => Thymine. 5-Methylcytosine + H2O <=> Thymine + Ammonia (R01411, EC 3.5.4.1). Catalysed by cytosine/creatinine deaminase: NGM29_18590.
2',3'-Cyclic UMP => 3'-UMP. 2',3'-Cyclic UMP + H2O <=> 3'-UMP (R03538, EC 3.1.4.16). Catalysed by 2',3'-cyclic-nucleotide 2'-phosphodiesterase / 3'-nucleotidase: NGM29_17910.
3'-UMP => Uridine. 3'-UMP + H2O <=> Uridine + Orthophosphate (R01877, EC 3.1.3.6). Catalysed by 2',3'-cyclic-nucleotide 2'-phosphodiesterase / 3'-nucleotidase: NGM29_17910; 5'/3'-nucleotidase: surE.
2',3'-Cyclic CMP => 3'-CMP. 2',3'-Cyclic CMP + H2O <=> 3'-CMP (R03929, EC 3.1.4.16). Catalysed by 2',3'-cyclic-nucleotide 2'-phosphodiesterase / 3'-nucleotidase: NGM29_17910.
3'-CMP => Cytidine. 3'-CMP + H2O <=> Cytidine + Orthophosphate (R02370, EC 3.1.3.6). Catalysed by 2',3'-cyclic-nucleotide 2'-phosphodiesterase / 3'-nucleotidase: NGM29_17910; 5'/3'-nucleotidase: surE.

This pathway is Pyrimidine metabolism - Natronosalvus rutilus.
KEGG pathway sawl00240
Class: Metabolism > Nucleotide metabolism

## Modules complete in this genome
Pyrimidine ribonucleotide biosynthesis, UMP => UDP/UTP,CDP/CTP (M00052)
Deoxyribonucleotide biosynthesis, ADP/GDP/CDP/UDP => dATP/dGTP/dCTP/dUTP (M00053)
Pyrimidine deoxyribonucleotide biosynthesis, UDP => dTTP (M00938)
Pentose bisphosphate pathway (nucleoside degradation), archaea, nucleoside/NMP => 3-PGA/glycerone phosphate (M00968)
